DTTP biosynthesis in Fulvimarina manganoxydans

Class: Pyrimidine metabolism. Proteins placed by automatic annotation (unreviewed entries).

Member: thymidylate synthase (EC 2.1.1.45). Genes: thyA (SAMN06297251_101333, A0A1W1YI16), thyA (SAMN06297251_10290, A0A1W1YYB4)
  dUMP + (6R)-5,10-methylene-5,6,7,8-tetrahydrofolate = 7,8-dihydrofolate + dTMP [RHEA:12104]
